Pathway: Nitrogen metabolism - Pipistrellus kuhlii (Kuhl's pipistrelle)
KEGG pathway pkl00910
Organism: Pipistrellus kuhlii (Kuhl's pipistrelle) (Eukaryotes > Animals > Mammals > Chiroptera)
Derived from the reference map by orthology, which does not show that the pathway is active here.
Class: Metabolism > Energy metabolism

## Reactions
* Ammonia => Carbamoyl phosphate. 2 ATP + Ammonia + CO2 + H2O <=> 2 ADP + Orthophosphate + Carbamoyl phosphate (R00149, EC 6.3.4.16). Catalysed by carbamoyl-phosphate synthase (ammonia): CPS1 (118709020).
* Ammonia => L-Glutamine. ATP + L-Glutamate + Ammonia <=> ADP + Orthophosphate + L-Glutamine (R00253, EC 6.3.1.2). Catalysed by glutamine synthetase: GLUL (118721786).
* L-Glutamate <=> Ammonia. L-Glutamate + NAD+ + H2O <=> 2-Oxoglutarate + Ammonia + NADH + H+ (R00243, EC 1.4.1.3). Catalysed by glutamate dehydrogenase (NAD(P)+): 118713069, GLUD1 (118732142).
* L-Glutamate <=> Ammonia. L-Glutamate + NADP+ + H2O <=> 2-Oxoglutarate + Ammonia + NADPH + H+ (R00248, EC 1.4.1.3). Catalysed by glutamate dehydrogenase (NAD(P)+): 118713069, GLUD1.
* CO2 => HCO3-. HCO3- + H+ <=> CO2 + H2O (R10092, EC 4.2.1.1). Catalysed by carbonic anhydrase: CA9 (118716348), CA8 (118718291), CA3 (118718500), CA13 (118718505), CA5B (118719791), CA12 (118719868), CA7 (118720397), CA5A (118720743), CA14 (118721187), CA6 (118731948); carbonic anhydrase 2: CA2 (118718501); carbonic anhydrase 4: CA4 (118726299).
